Canavanine biosynthesis

Organism: Cajanus cajan
Source: Plant Reactome R-CCA-1119444; GO: amino acid biosynthetic process (GO:0008652)

Inferred computationally, by protein orthology, from the curated rice pathway; names of forms and residue numbers follow that pathway's proteins.

Parent pathway: Amino acid biosynthesis

Steps in order:

1. L-canaline+carbamoyl-phosphate->O-ureidohomoserine+phosphate
Equation: L-canaline + CAP → O-ureidohomoserine + Pi
Compartment: cytosol
Catalysed by: C.cajan_05914, ornithine carbamoyltransferase activity (EC 2.1.3.3)
Where:
  CAP = carbamoyl phosphate(2-)
Followed by: step 2

2. O-ureidohomoserine+L-aspartate+ATP->canavaninosuccinate+AMP+diphosphate
Equation: O-ureidohomoserine + L-Asp + ATP → canavaninosuccinate + AMP + PPi
Compartment: cytosol
Catalysed by: C.cajan_11203, argininosuccinate synthase activity (EC 6.3.4.5)
Where:
  L-Asp = L-aspartate(1-)

Participating genes (2): C.cajan_05914, C.cajan_11203